Organism: Eucalyptus grandis
Source: EgrandisCyc enzyme list, placed on PMN pathways by enzyme name (computationally predicted pathway/genome database)

Reaction steps:
1. ATP + L-methionine + H2O => S-adenosyl-L-methionine + phosphate + diphosphate (EC 2.5.1.6)
   enzyme: methionine adenosyltransferase, encoded by Eucgr.H04112, Eucgr.A01021, Eucgr.J00380, Eucgr.J00368, Eucgr.J00370, Eucgr.J00373, Eucgr.K00588
2. S-adenosyl-L-methionine + a demethylated methyl acceptor => S-adenosyl-L-homocysteine + a methylated methyl acceptor + H+ (EC 2.1.1)
   no enzyme is linked to this step in the database
3. S-adenosyl-L-homocysteine + H2O => L-homocysteine + adenosine (EC 3.3.1.1)
   enzyme: adenosylhomocysteinase, encoded by Eucgr.H03180, Eucgr.H03174, Eucgr.H03173, Eucgr.H03177, Eucgr.H02678, Eucgr.D00281, Eucgr.H03176

Genes (14): Eucgr.H04112, Eucgr.A01021, Eucgr.J00380, Eucgr.J00368, Eucgr.J00370, Eucgr.J00373, Eucgr.K00588, Eucgr.H03180, Eucgr.H03174, Eucgr.H03173, Eucgr.H03177, Eucgr.H02678, Eucgr.D00281, Eucgr.H03176

Pathway name: L-methionine degradation I (to L-homocysteine)

Identifier: METHIONINE-DEG1-PWY
Pathway class: L-methionine Degradation
Evidence in the reference record: computational

Summary (from the reference record of this pathway):
In the degradation pathway shown here, L-methionine is first metabolized toS-adenosyl-L-methionine (SAM), a compound that mediates most biological methylations. In the second reaction, the S-methyl group is transferred to other acceptors in a transmethylation step. The product, S-adenosyl-L-homocysteine, is then hydrolyzed to L-homocysteine and adenosine. L-homocysteine is a branch point. In rats and humans approximately half of the homocysteine formed is remethylated back to methionine via two salvage pathways, one involving methionine synthase (EC 2.1.1.13), and the other involving betaine-homocysteine S-methyltransferase (EC 2.1.1.5) (see methionine salvage II (mammalia)). The remainder of the homocysteine is degraded further. The first step is the condensation with serine to form L-cystathionine. cystathionine γ-lyase catalyzes cleavage of the C-γ-S bond of L-cystathionine, yielding L-cysteine, 2-oxobutanoate and ammonia in a transsulfuration reaction (see cysteine biosynthesis/homocysteine degradation) [PMID 3309559, 15539209].
